Glycerophospholipid metabolism - Enterococcus cecorum
KEGG pathway ecec00564
Organism: Enterococcus cecorum (Prokaryotes > Bacteria > Bacilli > Enterococcus)
The steps and any description are KEGG's general ones. This genome's genes are matched to them by orthology.
Class: Metabolism > Lipid metabolism

Reactions:
  Phosphatidate => CDP-diacylglycerol. CTP + Phosphatidate <=> Diphosphate + CDP-diacylglycerol (R01799, EC 2.7.7.41). Catalysed by phosphatidate cytidylyltransferase: cdsA (NCTC12421_01455).
  1,2-Diacyl-sn-glycerol => Phosphatidate. ATP + 1,2-Diacyl-sn-glycerol <=> ADP + Phosphatidate (R02240, EC 2.7.1.107). Catalysed by diacylglycerol kinase (ATP): dagK (NCTC12421_01013).
  sn-Glycero-3-phosphocholine => sn-Glycerol 3-phosphate + Choline. sn-Glycero-3-phosphocholine + H2O <=> Choline + sn-Glycerol 3-phosphate (R01030, EC 3.1.4.46). Catalysed by glycerophosphoryl diester phosphodiesterase: NCTC12421_01385.
  sn-Glycerol 3-phosphate <=> Glycerone phosphate. sn-Glycerol 3-phosphate + NAD+ <=> Glycerone phosphate + NADH + H+ (R00842, EC 1.1.1.94). Catalysed by glycerol-3-phosphate dehydrogenase (NAD(P)+): gpsA2 (NCTC12421_00873).
  1-Acyl-sn-glycerol 3-phosphate => Phosphatidate. Phosphatidate + CoA <=> 1-Acyl-sn-glycerol 3-phosphate + Acyl-CoA (R02241, EC 2.3.1.51). Catalysed by 1-acyl-sn-glycerol-3-phosphate acyltransferase: plsC (NCTC12421_00539).
  sn-Glycerol 3-phosphate <=> Glycerone phosphate. sn-Glycerol 3-phosphate + NADP+ <=> Glycerone phosphate + NADPH + H+ (R00844, EC 1.1.1.94). Catalysed by glycerol-3-phosphate dehydrogenase (NAD(P)+): gpsA2.
  sn-Glycerol 3-phosphate => 1-Acyl-sn-glycerol 3-phosphate. Acyl phosphate + sn-Glycerol 3-phosphate <=> 1-Acyl-sn-glycerol 3-phosphate + Orthophosphate (R12241, EC 2.3.1.275). Catalysed by acyl phosphate:glycerol-3-phosphate acyltransferase: plsY (NCTC12421_01365).
  sn-Glycero-3-phosphoethanolamine => Ethanolamine + sn-Glycerol 3-phosphate. sn-Glycero-3-phosphoethanolamine + H2O <=> Ethanolamine + sn-Glycerol 3-phosphate (R01470, EC 3.1.4.46). Catalysed by glycerophosphoryl diester phosphodiesterase: NCTC12421_01385.
  CDP-diacylglycerol => Phosphatidylglycerophosphate. CDP-diacylglycerol + sn-Glycerol 3-phosphate <=> CMP + Phosphatidylglycerophosphate (R01801, EC 2.7.8.5). Catalysed by CDP-diacylglycerol---glycerol-3-phosphate 3-phosphatidyltransferase: pgsA (NCTC12421_00084).
  Phosphatidylglycerol => Cardiolipin. 2 Phosphatidylglycerol <=> Cardiolipin + Glycerol (R07390, EC 2.7.8.-). Catalysed by cardiolipin synthase A/B: cls_1 (NCTC12421_01106), cls_2 (NCTC12421_01295).
